A KEGG organism pathway
Organism: Anoxybacillus gonensis (Prokaryotes > Bacteria > Bacilli > Anoxybacillus)
Projected from a reference pathway through KEGG orthologs, so not all of it need apply to this organism.
Only part of this genome's gene assignments is listed here.

[Reaction sequence 1]
1) Cob(II)yrinate a,c diamide => Adenosyl cobyrinate a,c diamide. 2 ATP + 2 Cob(II)yrinate a,c diamide + [Reduced NADPH---hemoprotein reductase] <=> 2 Triphosphate + 2 Adenosyl cobyrinate a,c diamide + [Oxidized NADPH---hemoprotein reductase] (R12184, EC 2.5.1.17). Catalysed by cob(I)alamin adenosyltransferase: AFK25_09165; cob(I)alamin adenosyltransferase: AFK25_03305.
2) Adenosyl cobyrinate a,c diamide => Adenosyl cobyrinate hexaamide. Adenosyl cobyrinate a,c diamide + 4 L-Glutamine + 4 ATP + 4 H2O <=> Adenosyl cobyrinate hexaamide + 4 L-Glutamate + 4 Orthophosphate + 4 ADP (R05225, EC 6.3.5.10). Catalysed by adenosylcobyric acid synthase: AFK25_03290.
3) Adenosyl cobyrinate hexaamide => Adenosyl cobinamide. ATP + Adenosyl cobyrinate hexaamide + (R)-1-Aminopropan-2-ol <=> ADP + Orthophosphate + Adenosyl cobinamide (R07302, EC 6.3.1.10). Catalysed by adenosylcobinamide-phosphate synthase: AFK25_09195.
4) Adenosyl cobinamide => Adenosyl cobinamide phosphate. Adenosyl cobinamide + ATP <=> Adenosyl cobinamide phosphate + ADP (R05221, EC 2.7.1.156). Catalysed by adenosylcobinamide kinase / adenosylcobinamide-phosphate guanylyltransferase: AFK25_09185. Alternatively: Adenosyl cobinamide + GTP <=> Adenosyl cobinamide phosphate + GDP (R06558, EC 2.7.1.156). Catalysed by adenosylcobinamide kinase / adenosylcobinamide-phosphate guanylyltransferase: AFK25_09185.
  Alternative to steps 3-4: Adenosyl cobyrinate hexaamide => Adenosyl cobinamide phosphate. Adenosyl cobyrinate hexaamide + D-1-Aminopropan-2-ol O-phosphate + ATP <=> Adenosyl cobinamide phosphate + ADP + Orthophosphate (R06529, EC 6.3.1.10). Catalysed by adenosylcobinamide-phosphate synthase: AFK25_09195.
5) Adenosyl cobinamide phosphate => Adenosine-GDP-cobinamide. Adenosyl cobinamide phosphate + GTP <=> Adenosine-GDP-cobinamide + Diphosphate (R05222, EC 2.7.7.62). Catalysed by adenosylcobinamide kinase / adenosylcobinamide-phosphate guanylyltransferase: AFK25_09185.
6) New starting compound: Dimethylbenzimidazole => N1-(5-Phospho-alpha-D-ribosyl)-5,6-dimethylbenzimidazole. Nicotinate D-ribonucleotide + Dimethylbenzimidazole <=> Nicotinate + N1-(5-Phospho-alpha-D-ribosyl)-5,6-dimethylbenzimidazole + H+ (R04148, EC 2.4.2.21). Catalysed by nicotinate-nucleotide--dimethylbenzimidazole phosphoribosyltransferase: AFK25_03295.
7) N1-(5-Phospho-alpha-D-ribosyl)-5,6-dimethylbenzimidazole => alpha-Ribazole. N1-(5-Phospho-alpha-D-ribosyl)-5,6-dimethylbenzimidazole + H2O <=> alpha-Ribazole + Orthophosphate (R04594, EC 3.1.3.73). Catalysed by alpha-ribazole phosphatase: AFK25_09175.
8) Adenosine-GDP-cobinamide + alpha-Ribazole => Cobamide coenzyme. Cobamide coenzyme + GMP <=> Adenosine-GDP-cobinamide + alpha-Ribazole (R05223, EC 2.7.8.26). Catalysed by adenosylcobinamide-GDP ribazoletransferase: AFK25_09180.

[Reaction sequence 2]
1) L-Glutamyl-tRNA(Glu) => (S)-4-Amino-5-oxopentanoate. L-Glutamyl-tRNA(Glu) + NADPH + H+ <=> (S)-4-Amino-5-oxopentanoate + tRNA(Glu) + NADP+ (R04109, EC 1.2.1.70). Catalysed by glutamyl-tRNA reductase: AFK25_11120.
2) (S)-4-Amino-5-oxopentanoate => 5-Aminolevulinate. 5-Aminolevulinate <=> (S)-4-Amino-5-oxopentanoate (R02272, EC 5.4.3.8). Catalysed by glutamate-1-semialdehyde 2,1-aminomutase: AFK25_01965, AFK25_11095.
3) 5-Aminolevulinate => Porphobilinogen. 2 5-Aminolevulinate <=> Porphobilinogen + 2 H2O (R00036, EC 4.2.1.24). Catalysed by porphobilinogen synthase: AFK25_11100.
4) Porphobilinogen => Hydroxymethylbilane. 4 Porphobilinogen + H2O <=> Hydroxymethylbilane + 4 Ammonia (R00084, EC 2.5.1.61). Catalysed by hydroxymethylbilane synthase: AFK25_11110.
5) Hydroxymethylbilane => Uroporphyrinogen III. Hydroxymethylbilane <=> Uroporphyrinogen III + H2O (R03165, EC 4.2.1.75). Catalysed by uroporphyrinogen-III synthase: AFK25_07030, AFK25_11105.
6) Uroporphyrinogen III => Coproporphyrinogen III. Uroporphyrinogen III <=> Coproporphyrinogen III + 4 CO2 (R03197, EC 4.1.1.37). Catalysed by uroporphyrinogen decarboxylase: AFK25_02875.
7) Coproporphyrinogen III => Coproporphyrin III. Coproporphyrinogen III + 3 Oxygen <=> Coproporphyrin III + 3 Hydrogen peroxide (R04178, EC 1.3.3.15). Catalysed by protoporphyrinogen/coproporphyrinogen III oxidase: AFK25_02885.
8) Coproporphyrin III => Fe-coproporphyrin III. Fe-coproporphyrin III + 2 H+ <=> Coproporphyrin III + Fe2+ (R11329, EC 4.99.1.9). Catalysed by protoporphyrin/coproporphyrin ferrochelatase: AFK25_02880.
9) Fe-coproporphyrin III => Heme. Fe-coproporphyrin III + 2 Hydrogen peroxide <=> Heme + 2 CO2 + 4 H2O (R11522, EC 1.3.98.5). Catalysed by hydrogen peroxide-dependent heme synthase: AFK25_14125.

[Reaction sequence 3]
1) L-Glutamyl-tRNA(Glu) => (S)-4-Amino-5-oxopentanoate. Reaction R04109 (AFK25_11120), as in step 1 of reaction sequence 2.
2) (S)-4-Amino-5-oxopentanoate => 5-Aminolevulinate. Reaction R02272 (AFK25_01965, AFK25_11095), as in step 2 of reaction sequence 2.
3) 5-Aminolevulinate => Porphobilinogen. Reaction R00036 (AFK25_11100), as in step 3 of reaction sequence 2.
4) Porphobilinogen => Hydroxymethylbilane. Reaction R00084 (AFK25_11110), as in step 4 of reaction sequence 2.
5) Hydroxymethylbilane => Uroporphyrinogen III. Reaction R03165 (AFK25_07030, AFK25_11105), as in step 5 of reaction sequence 2.
6) Uroporphyrinogen III => Precorrin 2. 2 S-Adenosyl-L-methionine + Uroporphyrinogen III <=> 2 S-Adenosyl-L-homocysteine + Precorrin 2 (R03194, EC 2.1.1.107). Catalysed by uroporphyrin-III C-methyltransferase: AFK25_01725, AFK25_03300.
7) Precorrin 2 => Sirohydrochlorin. Precorrin 2 + NAD+ <=> Sirohydrochlorin + NADH + H+ (R03947, EC 1.3.1.76). Catalysed by precorrin-2 dehydrogenase: AFK25_01715.
8) Sirohydrochlorin => Siroheme. Siroheme + 2 H+ <=> Fe2+ + Sirohydrochlorin (R02864, EC 4.99.1.4). Catalysed by sirohydrochlorin ferrochelatase: AFK25_01720.

[Reaction sequence 4]
1) Uroporphyrinogen III => Precorrin 2. Reaction R03194 (AFK25_01725, AFK25_03300), as in step 6 of reaction sequence 3.
2) Precorrin 2 => Sirohydrochlorin. Reaction R03947 (AFK25_01715), as in step 7 of reaction sequence 3.
3) Sirohydrochlorin => Cobalt-sirohydrochlorin. Sirohydrochlorin + Cobalt ion <=> Cobalt-sirohydrochlorin + 2 H+ (R05807, EC 4.99.1.3). Catalysed by sirohydrochlorin cobaltochelatase: AFK25_03245.
4) Cobalt-sirohydrochlorin => Cobalt-factor III. Cobalt-sirohydrochlorin + S-Adenosyl-L-methionine <=> Cobalt-factor III + S-Adenosyl-L-homocysteine (R05808, EC 2.1.1.151). Catalysed by precorrin-2/cobalt-factor-2 C20-methyltransferase: AFK25_03270.
5) Cobalt-factor III => Cobalt-precorrin 4. S-Adenosyl-L-methionine + Cobalt-factor III + Reduced acceptor <=> S-Adenosyl-L-homocysteine + Cobalt-precorrin 4 + Acceptor (R11580, EC 2.1.1.272). Catalysed by cobalt-factor III methyltransferase: AFK25_03240.
6) Cobalt-precorrin 4 => Cobalt-precorrin 5A. Cobalt-precorrin 4 + S-Adenosyl-L-methionine <=> Cobalt-precorrin 5A + S-Adenosyl-L-homocysteine (R05810, EC 2.1.1.271). Catalysed by precorrin-4/cobalt-precorrin-4 C11-methyltransferase: AFK25_03275.
7) Cobalt-precorrin 5A => Cobalt-precorrin 5B. Cobalt-precorrin 5A + H2O <=> Cobalt-precorrin 5B + Acetaldehyde (R07772, EC 3.7.1.12). Catalysed by cobalt-precorrin 5A hydrolase: AFK25_03280.
8) Cobalt-precorrin 5B => Cobalt-precorrin 6. Cobalt-precorrin 5B + S-Adenosyl-L-methionine <=> Cobalt-precorrin 6 + S-Adenosyl-L-homocysteine (R07773, EC 2.1.1.195). Catalysed by cobalt-precorrin-5B (C1)-methyltransferase: AFK25_03260.
9) Cobalt-precorrin 6 => Cobalt-dihydro-precorrin 6. Cobalt-precorrin 6 + NADH + H+ <=> Cobalt-dihydro-precorrin 6 + NAD+ (R05812, EC 1.3.1.106). Catalysed by precorrin-6A/cobalt-precorrin-6A reductase: AFK25_03250.
10) Cobalt-dihydro-precorrin 6 => Cobalt-precorrin 7. Cobalt-dihydro-precorrin 6 + S-Adenosyl-L-methionine <=> Cobalt-precorrin 7 + S-Adenosyl-L-homocysteine + CO2 (R07774, EC 2.1.1.196). Catalysed by precorrin-6B C5,15-methyltransferase / cobalt-precorrin-6B C5,C15-methyltransferase: AFK25_03265.
11) Cobalt-precorrin 7 => Cobalt-precorrin 8. Cobalt-precorrin 7 + S-Adenosyl-L-methionine <=> Cobalt-precorrin 8 + S-Adenosyl-L-homocysteine (R07775, EC 2.1.1.289). Catalysed by precorrin-6B C5,15-methyltransferase / cobalt-precorrin-6B C5,C15-methyltransferase: AFK25_03265.
12) Cobalt-precorrin 8 <=> Cobyrinate (R05814, EC 5.4.99.60). Catalysed by precorrin-8X/cobalt-precorrin-8 methylmutase: AFK25_03255.
13) Cobyrinate => Cob(II)yrinate a,c diamide. Cobyrinate + 2 L-Glutamine + 2 ATP + 2 H2O <=> Cob(II)yrinate a,c diamide + 2 L-Glutamate + 2 ADP + 2 Orthophosphate (R05815, EC 6.3.5.11). Catalysed by cobyrinic acid a,c-diamide synthase: AFK25_03285.

[Reaction sequence 5 (genes listed for only part of it)]
1) L-Glutamate => L-Glutamyl-tRNA(Glu). Reaction R05578.
2) L-Glutamyl-tRNA(Glu) => (S)-4-Amino-5-oxopentanoate. Reaction R04109 (AFK25_11120), as in step 1 of reaction sequence 2.
3) (S)-4-Amino-5-oxopentanoate => 5-Aminolevulinate. Reaction R02272 (AFK25_01965, AFK25_11095), as in step 2 of reaction sequence 2.
4) 5-Aminolevulinate => Porphobilinogen. Reaction R00036 (AFK25_11100), as in step 3 of reaction sequence 2.
5) Porphobilinogen => Hydroxymethylbilane. Reaction R00084 (AFK25_11110), as in step 4 of reaction sequence 2.
6) Hydroxymethylbilane => Uroporphyrinogen III. Reaction R03165 (AFK25_07030, AFK25_11105), as in step 5 of reaction sequence 2.
7) Uroporphyrinogen III => Coproporphyrinogen III. Reaction R03197 (AFK25_02875), as in step 6 of reaction sequence 2.
8) Coproporphyrinogen III => Protoporphyrinogen IX. Coproporphyrinogen III + 2 S-Adenosyl-L-methionine <=> Protoporphyrinogen IX + 2 CO2 + 2 L-Methionine + 2 5'-Deoxyadenosine (R06895, EC 1.3.98.3). Catalysed by oxygen-independent coproporphyrinogen III oxidase: AFK25_02790, AFK25_10395.
9) Protoporphyrinogen IX => Protoporphyrin. Protoporphyrinogen IX + 3 Oxygen <=> Protoporphyrin + 3 Hydrogen peroxide (R03222, EC 1.3.3.4). Catalysed by protoporphyrinogen/coproporphyrinogen III oxidase: AFK25_02885.
10) Protoporphyrin => Heme. Protoporphyrin + Fe2+ <=> Heme + 2 H+ (R00310, EC 4.98.1.1). Catalysed by protoporphyrin/coproporphyrin ferrochelatase: AFK25_02880.

[Reaction sequence 6 (genes listed for only part of it)]
1) Uroporphyrinogen III => Precorrin 2. Reaction R03194 (AFK25_01725, AFK25_03300), as in step 6 of reaction sequence 3.
2) Precorrin 2 => Precorrin 3A. S-Adenosyl-L-methionine + Precorrin 2 <=> S-Adenosyl-L-homocysteine + Precorrin 3A + H+ (R03948, EC 2.1.1.130). Catalysed by precorrin-2/cobalt-factor-2 C20-methyltransferase: AFK25_03270.
3) Precorrin 3A => Precorrin 3B. Reaction R05217.
4) Precorrin 3B => Precorrin 4. Reaction R05180.
5) Precorrin 4 => Precorrin 5. S-Adenosyl-L-methionine + Precorrin 4 <=> S-Adenosyl-L-homocysteine + Precorrin 5 (R05181, EC 2.1.1.133). Catalysed by precorrin-4/cobalt-precorrin-4 C11-methyltransferase: AFK25_03275.
6) Precorrin 5 => Precorrin 6X. Reaction R05219.
7) Precorrin 6X => Precorrin 6Y. Precorrin 6Y + NADP+ <=> Precorrin 6X + NADPH + H+ (R05150, EC 1.3.1.54). Catalysed by precorrin-6A/cobalt-precorrin-6A reductase: AFK25_03250.
8) Precorrin 6Y => Precorrin 8X. 2 S-Adenosyl-L-methionine + Precorrin 6Y <=> 2 S-Adenosyl-L-homocysteine + Precorrin 8X + CO2 (R05149, EC 2.1.1.132). Catalysed by precorrin-6B C5,15-methyltransferase / cobalt-precorrin-6B C5,C15-methyltransferase: AFK25_03265.
9) Precorrin 8X <=> Hydrogenobyrinate (R05177, EC 5.4.99.61). Catalysed by precorrin-8X/cobalt-precorrin-8 methylmutase: AFK25_03255.
10) Hydrogenobyrinate => Hydrogenobyrinate a,c diamide. Hydrogenobyrinate + 2 L-Glutamine + 2 ATP + 2 H2O <=> Hydrogenobyrinate a,c diamide + 2 Orthophosphate + 2 L-Glutamate + 2 ADP (R05224, EC 6.3.5.9). Catalysed by cobyrinic acid a,c-diamide synthase: AFK25_03285.
11) Hydrogenobyrinate a,c diamide => Cob(II)yrinate a,c diamide. Reaction R05227.

[Further reactions]
  Fe-coproporphyrin III => Heme. Fe-coproporphyrin III + 2 S-Adenosyl-L-methionine <=> Heme + 2 CO2 + 2 5'-Deoxyadenosine + 2 L-Methionine (R12002, EC 1.3.98.6). Catalysed by AdoMet-dependent heme synthase: AFK25_08475, AFK25_09635.
  Cob(I)yrinate a,c diamide => Adenosyl cobyrinate a,c diamide. Cob(I)yrinate a,c diamide + ATP <=> Adenosyl cobyrinate a,c diamide + Triphosphate (R05220, EC 2.5.1.17). Catalysed by cob(I)alamin adenosyltransferase: AFK25_09165; cob(I)alamin adenosyltransferase: AFK25_03305.
  Uroporphyrinogen I => Coproporphyrinogen I. Uroporphyrinogen I <=> Coproporphyrinogen I + 4 CO2 (R04972, EC 4.1.1.37). Catalysed by uroporphyrinogen decarboxylase: AFK25_02875.
  Heme => Heme O. Heme + H2O + trans,trans-Farnesyl diphosphate <=> Heme O + Diphosphate (R07411, EC 2.5.1.141). Catalysed by heme o synthase: AFK25_05015.
  Heme O => Heme A. Heme O + H2O + 2 Acceptor <=> Heme A + 2 Reduced acceptor (R07412, EC 1.17.99.9). Catalysed by heme a synthase: AFK25_05010.
  Heme => 5-Oxo-delta-bilirubin + Fe2+. Heme + 5 Reduced acceptor + 4 Oxygen <=> 5-Oxo-delta-bilirubin + Fe2+ + Formaldehyde + 5 Acceptor + 4 H2O (R10468, EC 1.14.99.48). Catalysed by heme oxygenase (staphylobilin-producing): AFK25_12830.
  Heme => Biliverdin-IX-delta + Fe2+. Heme + 3 Reduced acceptor + 3 Oxygen <=> Biliverdin-IX-delta + CO + Fe2+ + 3 Acceptor + 3 H2O (R11816, EC 1.14.99.58). Catalysed by heme oxygenase (biliverdin-IX-beta and delta-forming): AFK25_12840.
  Heme => Biliverdin-IX-beta + Fe2+. Heme + 3 Reduced acceptor + 3 Oxygen <=> Biliverdin-IX-beta + CO + Fe2+ + 3 Acceptor + 3 H2O (R11817, EC 1.14.99.58). Catalysed by heme oxygenase (biliverdin-IX-beta and delta-forming): AFK25_12840.
  Cob(I)alamin => Cobamide coenzyme. ATP + Cob(I)alamin <=> Triphosphate + Cobamide coenzyme (R01492, EC 2.5.1.17). Catalysed by cob(I)alamin adenosyltransferase: AFK25_09165; cob(I)alamin adenosyltransferase: AFK25_03305.
  L-Threonine O-3-phosphate => D-1-Aminopropan-2-ol O-phosphate. L-Threonine O-3-phosphate <=> D-1-Aminopropan-2-ol O-phosphate + CO2 (R06530, EC 4.1.1.81). Catalysed by threonine-phosphate decarboxylase: AFK25_09190.
  Cobinamide => Adenosyl cobinamide. ATP + Cobinamide <=> Triphosphate + Adenosyl cobinamide (R07268, EC 2.5.1.17). Catalysed by cob(I)alamin adenosyltransferase: AFK25_09165; cob(I)alamin adenosyltransferase: AFK25_03305.

This pathway is Porphyrin metabolism - Anoxybacillus gonensis.
KEGG pathway agn00860
Class: Metabolism > Metabolism of cofactors and vitamins

[Modules complete in this genome]
  Cobalamin biosynthesis, cobyrinate a,c-diamide => cobalamin (M00122)
  Siroheme biosynthesis, glutamyl-tRNA => siroheme (M00846)
  Heme biosynthesis, bacteria, glutamyl-tRNA => coproporphyrin III => heme (M00926)
